A KEGG organism pathway
Organism: Proteiniclasticum sp. QWL-01 (Prokaryotes > Bacteria > Clostridia > Proteiniclasticum)
Projected from a reference pathway through KEGG orthologs, so not all of it need apply to this organism.
Only part of this genome's gene assignments is listed here.

Interactions and regulation (reference wiring, genes placed by orthology):
- Orthophosphate is linked to the complex of pstB + pstA + pstC + P6M73_08665 [pstS] (relation type not given).
- Tungstate is linked to the complex of P6M73_09250 [tupC] + P6M73_09255 [tupB] + P6M73_09260 [tupA] (relation type not given).
- Alkanesulfonate is linked to P6M73_02685 [ssuC] (relation type not given).
- Lipo-oligosaccharide is linked to P6M73_13925 [nodI] (relation type not given).
- Spermidine/Putrescine is linked to the complex of P6M73_12880 [potA] + P6M73_12875 [potB] + P6M73_12870 [potC] + P6M73_12865 [potD] (relation type not given).
- Fe3+ is linked to the complex of P6M73_15395 [afuC] + P6M73_15390 [afuB] + P6M73_15380 [afuA] (relation type not given).
- Molybdate is linked to the complex of P6M73_16495 [modC] + modB + modA (relation type not given).
- Lipoprotein is linked to the complex of P6M73_02755 [lolD] + P6M73_02760 [lolC_E_F] (relation type not given).
- L-Arginine/L-Lysine/L-Histidine is linked to the complex of P6M73_00415 [artP]/P6M73_15995 [artP] + P6M73_00420 [artQ]/P6M73_10015 [artQ]/P6M73_15985 [artQ] + P6M73_10010 [artR]/P6M73_15990 [artR] (relation type not given).
- Maltose/Maltodextrin is linked to ugpC (relation type not given).
- Galactose oligosaccharide/Cyclomaltodextrin/Maltodextrin is linked to the complex of ugpC + P6M73_00920 [ganQ] + P6M73_00915 [ganP] + P6M73_00905 [cycB] (relation type not given).
- L-Lysine is linked to P6M73_00425 [lysY] (relation type not given).
- L-Valine/L-Leucine/L-Isoleucine is linked to the complex of P6M73_01090 [livF]/P6M73_14990 [livF] + P6M73_01085 [livG]/P6M73_14985 [livG] + P6M73_01080 [livM]/P6M73_14980 [livM] + P6M73_01075 [livH]/P6M73_14975 [livH] + P6M73_01070 [livK]/P6M73_14970 [livK] (relation type not given).
- Melibiose/Raffinose/Isomaltotriose is linked to the complex of ugpC + P6M73_13050 [msmG] + P6M73_13055 [msmF] + P6M73_13060 [msmE] (relation type not given).
- Mannitol/D-Sorbitol is linked to ugpC (relation type not given).
- D-Methionine is linked to the complex of P6M73_00725 [metN]/P6M73_04740 [metN] + P6M73_00730 [metI]/P6M73_04745 [metI] + P6M73_00735 [metQ]/P6M73_04750 [metQ] (relation type not given).
- Sucrose/Maltose/alpha,alpha-Trehalose is linked to ugpC (relation type not given).
- Oligopeptide is linked to the complex of P6M73_02630 [oppF]/P6M73_06675 [oppF] + P6M73_02625 [oppD]/P6M73_03060 [oppD] + P6M73_02620 [oppC] + P6M73_02615 [oppB] + P6M73_02635 [oppA]/P6M73_06735 [oppA] (relation type not given).
- Cellobiose is linked to ugpC (relation type not given).
- alpha-1,5-L-Arabinobiose/alpha-1,5-L-Arabinotriose/alpha-1,5-L-Arabinotetraose is linked to ugpC (relation type not given).
- Chitobiose is linked to ugpC (relation type not given).
- D-Glucose/D-Mannose is linked to ugpC (relation type not given).
- Adenosine/Inosine/Uridine is linked to the complex of P6M73_01000 [bmpA]/P6M73_05580 [bmpA]/P6M73_08395 [bmpA] + P6M73_01015 [nupC]/P6M73_05595 [nupC]/P6M73_08410 [nupC] + P6M73_01005 [nupA]/P6M73_05585 [nupA]/P6M73_08400 [nupA] + P6M73_01010 [nupB]/P6M73_05590 [nupB]/P6M73_08405 [nupB] (relation type not given).
- Zinc cation is linked to the complex of P6M73_12210 [znuC] + P6M73_12215 [znuB] + P6M73_01510 [znuA] (relation type not given).
- Biotin is linked to P6M73_09115 [bioY] (relation type not given).
- D-Allose is linked to the complex of P6M73_07945 [alsA] + alsC + alsB (relation type not given).
- Biotin is linked to the complex of P6M73_02375 [ecfT] + P6M73_02365 [ecfA1] + P6M73_09115 [bioY] + P6M73_02370 [ecfA2] (relation type not given).

Genes:
- P6M73_01085: ABC transporter ATP-binding protein [K01995]
- P6M73_14985: ABC transporter ATP-binding protein [K01995]
- P6M73_01090: ABC transporter ATP-binding protein [K01996]
- P6M73_14990: ABC transporter ATP-binding protein [K01996]
- P6M73_01075: branched-chain amino acid ABC transporter permease [K01997]
- P6M73_14975: branched-chain amino acid ABC transporter permease [K01997]
- P6M73_01080: branched-chain amino acid ABC transporter permease [K01998]
- P6M73_14980: branched-chain amino acid ABC transporter permease [K01998]
- P6M73_01070: ABC transporter substrate-binding protein [K01999]
- P6M73_14970: ABC transporter substrate-binding protein [K01999]
- P6M73_15395: ABC transporter ATP-binding protein [K02010; EC 7.2.2.7]
- P6M73_15390: iron ABC transporter permease [K02011]
- P6M73_15380: ABC transporter substrate-binding protein [K02012]
- P6M73_16495: ATP-binding cassette domain-containing protein [K02017; EC 7.3.2.5]
- modB (P6M73_16490): molybdate ABC transporter permease subunit [K02018]
- modA (P6M73_16485): molybdate ABC transporter substrate-binding protein [K02020]
- pstB (P6M73_08680): phosphate ABC transporter ATP-binding protein PstB [K02036; EC 7.3.2.1]
- pstB (P6M73_08685): phosphate ABC transporter ATP-binding protein PstB [K02036; EC 7.3.2.1]
- pstC (P6M73_08670): phosphate ABC transporter permease subunit PstC [K02037]
- pstA (P6M73_08675): phosphate ABC transporter permease PstA [K02038]
- P6M73_08665: PstS family phosphate ABC transporter substrate-binding protein [K02040]
- P6M73_00725: ATP-binding cassette domain-containing protein [K02071]
- P6M73_04740: ATP-binding cassette domain-containing protein [K02071]
- P6M73_00730: ABC transporter permease [K02072]
- P6M73_04745: ABC transporter permease [K02072]
- P6M73_00735: MetQ/NlpA family ABC transporter substrate-binding protein [K02073]
- P6M73_04750: MetQ/NlpA family ABC transporter substrate-binding protein [K02073]
- P6M73_09115: biotin transporter BioY [K03523]
- P6M73_09260: extracellular solute-binding protein [K05772]
- P6M73_09255: ABC transporter permease [K05773]
- P6M73_09250: ATP-binding cassette domain-containing protein [K06857; EC 7.3.2.6]
- P6M73_01000: BMP family ABC transporter substrate-binding protein [K07335]
- P6M73_05580: BMP family ABC transporter substrate-binding protein [K07335]
- P6M73_08395: BMP family ABC transporter substrate-binding protein [K07335]
- P6M73_13925: ABC transporter ATP-binding protein [K09695]
- P6M73_02760: ABC transporter permease [K09808]
- P6M73_02755: ABC transporter ATP-binding protein [K09810; EC 7.6.2.-]
- ftsX (P6M73_13700): permease-like cell division protein FtsX [K09811]
- ftsE (P6M73_13705): cell division ATP-binding protein FtsE [K09812]
- P6M73_01510: zinc ABC transporter substrate-binding protein [K09815]
- P6M73_12215: metal ABC transporter permease [K09816]
- P6M73_12210: metal ABC transporter ATP-binding protein [K09817; EC 7.2.2.20]
- ugpC (P6M73_00925): sn-glycerol-3-phosphate ABC transporter ATP-binding protein UgpC [K10112; EC 7.5.2.-]
- ugpC (P6M73_13070): sn-glycerol-3-phosphate ABC transporter ATP-binding protein UgpC [K10112; EC 7.5.2.-]
- P6M73_13060: extracellular solute-binding protein [K10117]
- P6M73_13055: sugar ABC transporter permease [K10118]
- P6M73_13050: carbohydrate ABC transporter permease [K10119]
- alsB (P6M73_07965): D-allose transporter substrate-binding protein [K10549]
- alsC (P6M73_07950): D-allose ABC transporter permease [K10550]
- P6M73_07945: ATP-binding cassette domain-containing protein [K10551; EC 7.5.2.8]
- P6M73_02630: dipeptide ABC transporter ATP-binding protein [K10823]
- P6M73_06675: ATP-binding cassette domain-containing protein [K10823]
- P6M73_12865: ABC transporter substrate-binding protein [K11069]
- P6M73_12870: ABC transporter permease [K11070]
- P6M73_12875: ABC transporter permease [K11071]
- P6M73_12880: ABC transporter ATP-binding protein [K11072; EC 7.6.2.11]
- P6M73_02685: ABC transporter permease [K15554]
- P6M73_02635: peptide ABC transporter substrate-binding protein [K15580]
- P6M73_06735: ABC transporter substrate-binding protein [K15580]
- P6M73_02615: ABC transporter permease [K15581]
- P6M73_02620: ABC transporter permease [K15582]
- P6M73_02625: ABC transporter ATP-binding protein [K15583]
- P6M73_03060: ABC transporter ATP-binding protein [K15583]
- P6M73_00905: hypothetical protein [K15770]
- P6M73_00915: ABC transporter permease subunit [K15771]
- P6M73_00920: ABC transporter permease subunit [K15772]
- P6M73_02375: energy-coupling factor transporter transmembrane component T [K16785]
- P6M73_02365: energy-coupling factor transporter ATPase [K16786; EC 7.-.-.-]
- P6M73_02370: energy-coupling factor transporter ATPase [K16787; EC 7.-.-.-]
- P6M73_00425: amino acid ABC transporter ATP-binding protein [K17076]
- P6M73_00420: amino acid ABC transporter permease [K17077]
- P6M73_10015: amino acid ABC transporter permease [K17077]
- P6M73_15985: amino acid ABC transporter permease [K17077]
- P6M73_10355: ABC transporter ATP-binding protein [K18887]
- P6M73_14740: ABC transporter ATP-binding protein [K18887]
- P6M73_10360: ABC transporter ATP-binding protein [K18888]
- P6M73_14735: ABC transporter ATP-binding protein [K18888]
- P6M73_04070: ABC transporter ATP-binding protein [K18889]
- P6M73_14915: ABC transporter ATP-binding protein [K18889]
- P6M73_04075: ABC transporter ATP-binding protein [K18890]
- P6M73_14920: ABC transporter ATP-binding protein [K18890]
- P6M73_00415: transporter substrate-binding domain-containing protein [K23059]
- P6M73_15995: transporter substrate-binding domain-containing protein [K23059]
- P6M73_10010: amino acid ABC transporter ATP-binding protein [K23060; EC 7.4.2.1]
- P6M73_15990: amino acid ABC transporter ATP-binding protein [K23060; EC 7.4.2.1]
- P6M73_01010: ABC transporter permease [K23535]
- P6M73_05590: ABC transporter permease [K23535]
- P6M73_08405: ABC transporter permease [K23535]
- P6M73_01015: ABC transporter permease [K23536]
- P6M73_05595: ABC transporter permease [K23536]
- P6M73_08410: ABC transporter permease [K23536]
- P6M73_01005: ABC transporter ATP-binding protein [K23537]
- P6M73_05585: ABC transporter ATP-binding protein [K23537]
- P6M73_08400: ABC transporter ATP-binding protein [K23537]

Name of this pathway: ABC transporters - Proteiniclasticum sp. QWL-01
KEGG pathway proq02010
Class: Environmental Information Processing > Membrane transport

The ATP-binding cassette (ABC) transporters form one of the largest known protein families, and are widespread in bacteria, archaea, and eukaryotes. They couple ATP hydrolysis to active transport of a wide variety of substrates such as ions, sugars, lipids, sterols, peptides, proteins, and drugs. The structure of a prokaryotic ABC transporter usually consists of three components; typically two integral membrane proteins each having six transmembrane segments, two peripheral proteins that bind and hydrolyze ATP, and a periplasmic (or lipoprotein) substrate-binding protein. Many of the genes for the three components form operons as in fact observed in many bacterial and archaeal genomes. On the other hand, in a typical eukaryotic ABC transporter, the membrane spanning protein and the ATP-binding protein are fused, forming a multi-domain protein with the membrane-spanning domain (MSD) and the nucleotide-binding domain (NBD).
